# Glyoxylate and dicarboxylate metabolism - Leptolinea sp. HRD-7
KEGG pathway lek00630
Organism: Leptolinea sp. HRD-7 (Prokaryotes > Bacteria > Chloroflexota > Leptolinea)
Projected from a reference pathway through KEGG orthologs, so not all of it need apply to this organism.
Class: Metabolism > Carbohydrate metabolism

## Propanoyl-CoA metabolism, propanoyl-CoA => succinyl-CoA (module M00741, partly present)
1. Propanoyl-CoA => (S)-Methylmalonyl-CoA. Reaction R01859. No gene is listed for this step.
2. (S)-Methylmalonyl-CoA => (R)-Methylmalonyl-CoA. (R)-Methylmalonyl-CoA <=> (S)-Methylmalonyl-CoA (R02765, EC 5.1.99.1). Catalysed by methylmalonyl-CoA/ethylmalonyl-CoA epimerase: hrd7_26230.
3. (R)-Methylmalonyl-CoA <=> Succinyl-CoA (R00833, EC 5.4.99.2). Catalysed by methylmalonyl-CoA mutase, N-terminal domain: hrd7_26220; methylmalonyl-CoA mutase, C-terminal domain: hrd7_16740.

## Further reactions
* Acetyl-CoA => Acetoacetyl-CoA. 2 Acetyl-CoA <=> CoA + Acetoacetyl-CoA (R00238, EC 2.3.1.9). Catalysed by acetyl-CoA C-acetyltransferase: hrd7_28600, hrd7_08210.
* (2S)-Ethylmalonyl-CoA <=> (2R)-Ethylmalonyl-CoA (R09979, EC 5.1.99.1). Catalysed by methylmalonyl-CoA/ethylmalonyl-CoA epimerase: hrd7_26230.
* Hydroxypyruvate => D-Glycerate. D-Glycerate + NAD+ <=> Hydroxypyruvate + NADH + H+ (R01388, EC 1.1.1.29). Catalysed by glycerate dehydrogenase: hrd7_14660, hrd7_14710.
* Glycine => Ammonia. Glycine + Tetrahydrofolate + NAD+ <=> 5,10-Methylenetetrahydrofolate + Ammonia + CO2 + NADH + H+ (R01221, EC 1.4.1.27). Catalysed by glycine cleavage system P protein (glycine dehydrogenase) subunit 1: gcvPA (hrd7_27460); glycine cleavage system P protein (glycine dehydrogenase) subunit 2: gcvPB (hrd7_27470); dihydrolipoyl dehydrogenase: hrd7_19750; glycine cleavage system H protein: gcvH (hrd7_27450).
* Acetyl-CoA + Oxaloacetate <=> Citrate. Citrate + CoA <=> Acetyl-CoA + H2O + Oxaloacetate (R00351, EC 2.3.3.1). Catalysed by citrate synthase: gltA (hrd7_20810).
* Citrate <=> cis-Aconitate. Citrate <=> cis-Aconitate + H2O (R01325, EC 4.2.1.3). Catalysed by aconitate hydratase A / 2-methylisocitrate dehydratase: acoA (hrd7_20840).
* cis-Aconitate <=> Isocitrate. Isocitrate <=> cis-Aconitate + H2O (R01900, EC 4.2.1.3). Catalysed by aconitate hydratase A / 2-methylisocitrate dehydratase: acoA.
* Glycolate <=> Glyoxylate. Glycolate + NAD+ <=> Glyoxylate + NADH + H+ (R00717, EC 1.1.1.29). Catalysed by glycerate dehydrogenase: hrd7_14660, hrd7_14710.
* L-Glutamate => L-Glutamine. ATP + L-Glutamate + Ammonia <=> ADP + Orthophosphate + L-Glutamine (R00253, EC 6.3.1.2). Catalysed by glutamine synthetase: hrd7_24000, hrd7_24010, hrd7_31220.
* D-Glycerate <=> 2-Hydroxy-3-oxopropanoate. D-Glycerate + NAD+ <=> 2-Hydroxy-3-oxopropanoate + NADH + H+ (R01745, EC 1.1.1.60). Catalysed by 2-hydroxy-3-oxopropionate reductase: hrd7_17180.
* D-Glycerate <=> 2-Hydroxy-3-oxopropanoate. D-Glycerate + NADP+ <=> 2-Hydroxy-3-oxopropanoate + NADPH + H+ (R01747, EC 1.1.1.60). Catalysed by 2-hydroxy-3-oxopropionate reductase: hrd7_17180.
* D-Glycerate => 2-Phospho-D-glycerate. D-Glycerate + ATP <=> 2-Phospho-D-glycerate + ADP (R08572, EC 2.7.1.165). Catalysed by glycerate 2-kinase: hrd7_22870.
* N-Formylderivatives => Formate. L-Formylkynurenine + H2O <=> Formate + L-Kynurenine (R01959, EC 3.5.1.9). Catalysed by arylformamidase: hrd7_28570.
